Cytoskeleton organisation > microtubular network > microtubule Tubulin heterodimer formation > gamma-Tubulin Ring Complex (gamma-TuRC) > component GCP6
Lotus japonicus, MapMan bin assignment (PLAZA 5.0)

Identifier: 20.1.2.1.6
Parent bin: Cytoskeleton organisation > microtubular network > microtubule Tubulin heterodimer formation > gamma-Tubulin Ring Complex (gamma-TuRC)

Genes assigned to this bin (1):
- Lj1g0011831
